One subsystem of AGORA2 Eggerthella lenta W1BHI6, a genome-scale metabolic model of Eggerthella lenta W1BHI6, version 2.01: 16 reactions and 32 genes.

- ATP + 5-Phospho-alpha-D-ribose 1-diphosphate => Diphosphate + 1-(5-Phosphoribosyl)-ATP in the cytosol. ATP phosphoribosyltransferase (EC 2.4.2.17), encoded by (Eggerthella_lenta_W1BHI6.CDS.815_CDS or Eggerthella_lenta_W1BHI6.CDS.815) or (unknown gene and (Eggerthella_lenta_W1BHI6.CDS.815_CDS or Eggerthella_lenta_W1BHI6.CDS.815)). MetaNetX MNXR68424.
- Water + 1-(5-Phosphoribosyl)-ATP => proton + Diphosphate + 1-(5-Phosphoribosyl)-AMP in the cytosol. phosphoribosyl-ATP pyrophosphatase (EC 3.6.1.31), encoded by (Eggerthella_lenta_W1BHI6.CDS.806 or Eggerthella_lenta_W1BHI6.CDS.806_CDS) and (Eggerthella_lenta_W1BHI6.CDS.2356 or Eggerthella_lenta_W1BHI6.CDS.2356_CDS). MetaNetX MNXR4426.
- Water + 1-(5-Phosphoribosyl)-AMP => 1-(5-Phosphoribosyl)-5-[(5-phosphoribosylamino)methylideneamino]imidazole-4-carboxamide in the cytosol. phosphoribosyl-AMP cyclohydrolase (EC 3.5.4.19), encoded by (Eggerthella_lenta_W1BHI6.CDS.806_CDS or Eggerthella_lenta_W1BHI6.CDS.806) and (Eggerthella_lenta_W1BHI6.CDS.2356 or Eggerthella_lenta_W1BHI6.CDS.2356_CDS). MetaNetX MNXR4424.
- 1-(5-Phosphoribosyl)-5-[(5-phosphoribosylamino)methylideneamino]imidazole-4-carboxamide <=> 5-[(5-phospho-1-deoxyribulos-1-ylamino)methylideneamino]-1-(5-phosphoribosyl)imidazole-4-carboxamide in the cytosol. 1-(5-phosphoribosyl)-5-[(5-phosphoribosylamino)methylideneamino)imidazole-4-carboxamide isomerase (EC 5.3.1.16), encoded by Eggerthella_lenta_W1BHI6.CDS.809_CDS or Eggerthella_lenta_W1BHI6.CDS.809. MetaNetX MNXR4439.
- L-glutamine + 5-[(5-phospho-1-deoxyribulos-1-ylamino)methylideneamino]-1-(5-phosphoribosyl)imidazole-4-carboxamide => 5-Amino-1-(5-Phospho-D-ribosyl)imidazole-4-carboxamide + D-erythro-1-(Imidazol-4-yl)glycerol 3-phosphate + L-glutamate + proton in the cytosol. Imidazole-glycerol-3-phosphate synthase (EC 2.4.2.-), encoded by (Eggerthella_lenta_W1BHI6.CDS.808_CDS or Eggerthella_lenta_W1BHI6.CDS.808) and (Eggerthella_lenta_W1BHI6.CDS.810 or Eggerthella_lenta_W1BHI6.CDS.810_CDS). MetaNetX MNXR31741.
- D-erythro-1-(Imidazol-4-yl)glycerol 3-phosphate => Water + 3-(Imidazol-4-yl)-2-oxopropyl phosphate in the cytosol. imidazoleglycerol-phosphate dehydratase (EC 4.2.1.19), encoded by Eggerthella_lenta_W1BHI6.CDS.811_CDS or Eggerthella_lenta_W1BHI6.CDS.811. MetaNetX MNXR3090.
- 2-Oxoglutarate + L-Histidinol phosphate <=> L-glutamate + 3-(Imidazol-4-yl)-2-oxopropyl phosphate in the cytosol. Histidinol-phosphate aminotransferase (EC 2.6.1.9), encoded by (Eggerthella_lenta_W1BHI6.CDS.813_CDS or Eggerthella_lenta_W1BHI6.CDS.813) and unknown gene. MetaNetX MNXR31722.
- N-Formimidoyl-L-glutamate + Water + proton => Formamide + L-glutamate in the cytosol. formimidoylglutamase (EC 3.5.3.8), encoded by Eggerthella_lenta_W1BHI6.CDS.2368 or Eggerthella_lenta_W1BHI6.CDS.2368_CDS. MetaNetX MNXR33152.
- Water + L-Histidinol phosphate => L-Histidinol + hydrogenphosphate in the cytosol. histidinol-phosphatase (EC 3.1.3.15), encoded by Eggerthella_lenta_W1BHI6.CDS.210_CDS or Eggerthella_lenta_W1BHI6.CDS.210. MetaNetX MNXR2969.
- Water + L-Histidinol + 2 Nicotinamide adenine dinucleotide => 3 proton + L-histidine + 2 Nicotinamide adenine dinucleotide - reduced in the cytosol. histidinol dehydrogenase (EC 1.1.1.23), encoded by Eggerthella_lenta_W1BHI6.CDS.814_CDS or Eggerthella_lenta_W1BHI6.CDS.814. MetaNetX MNXR2968.
- proton + L-histidine => Carbon dioxide + Histamine in the cytosol. Histidine Decarboxylase (EC 4.1.1.22, 4.1.1.28), encoded by Eggerthella_lenta_W1BHI6.CDS.3045 or Eggerthella_lenta_W1BHI6.CDS.3045_CDS. Rhea 20843; KEGG R01167; MetaNetX MNXR100581.
- L-Histidinol + Nicotinamide adenine dinucleotide <=> proton + L-Histidinal + Nicotinamide adenine dinucleotide - reduced in the cytosol. L-histidinol:NAD+ oxidoreductase, encoded by (Eggerthella_lenta_W1BHI6.CDS.814 or Eggerthella_lenta_W1BHI6.CDS.814_CDS) or (Eggerthella_lenta_W1BHI6.CDS.814_CDS or Eggerthella_lenta_W1BHI6.CDS.814). MetaNetX MNXR58251.
- Water + L-Histidinal + Nicotinamide adenine dinucleotide => 2 proton + L-histidine + Nicotinamide adenine dinucleotide - reduced in the cytosol. L-histidinal:NAD+ oxidoreductase, encoded by (Eggerthella_lenta_W1BHI6.CDS.814_CDS or Eggerthella_lenta_W1BHI6.CDS.814) or (Eggerthella_lenta_W1BHI6.CDS.814_CDS or Eggerthella_lenta_W1BHI6.CDS.814). MetaNetX MNXR59227.
- Water + imidazole-4-acetaldehyde + Nicotinamide adenine dinucleotide => 2 proton + imidazol-4-ylacetate + Nicotinamide adenine dinucleotide - reduced in the cytosol. Imidazole Acetaldeyde Dehydrogenase (EC 1.2.1.3), encoded by Eggerthella_lenta_W1BHI6.CDS.2420_CDS or Eggerthella_lenta_W1BHI6.CDS.2420. Rhea 31062; KEGG R04065; MetaNetX MNXR95745.
- Water + Indole-3-acetamide => indole-3-acetate + Ammonium in the cytosol. iad[c] amidohydrolase (EC 3.5.1.4), encoded by Eggerthella_lenta_W1BHI6.CDS.1064 or Eggerthella_lenta_W1BHI6.CDS.1064_CDS. MetaNetX MNXR81679.
- Water + N-Formyl-L-aspartate <=> L-aspartate + Formate in the cytosol. N-Formyl-L-aspartate amidohydrolase, encoded by Eggerthella_lenta_W1BHI6.CDS.2073_CDS or Eggerthella_lenta_W1BHI6.CDS.2506 or Eggerthella_lenta_W1BHI6.CDS.2506_CDS or Eggerthella_lenta_W1BHI6.CDS.2073.

Subsystem: Histidine metabolism